# Cell cycle organisation > DNA replication > elongation > DNA-tracking platform > PCNA sliding clamp loader complex > component RFC1

Organism: Carica papaya
Source: MapMan bin assignment (PLAZA 5.0)

Genes assigned to this bin (1):
- Cpa.g.sc103.53

Identifier: 13.2.3.4.2.1
Parent bin: Cell cycle organisation > DNA replication > elongation > DNA-tracking platform > PCNA sliding clamp loader complex
